Arginine biosynthesis in Candidatus Protochlamydia naegleriophila KNic

Genome GCF_001499655.1 (Chlamydiota); 4 of 12 orthologous groups present.

- ArgA, N-acetylglutamate synthase (COG1246; EC 2.3.1.1): PNK_RS01780 (WP_059059923.1, 305 aa)
  L-glutamate + acetyl-CoA = N-acetyl-L-glutamate + CoA + H(+)
- ArgD, Acetylornithine aminotransferase (COG0160; EC 2.6.1.11): PNK_RS07670 (WP_059061300.1, 464 aa)
  N(2)-acetyl-L-ornithine + 2-oxoglutarate = N-acetyl-L-glutamate 5-semialdehyde + L-glutamate
- ArgE, Acetylornithine deacetylase (COG0624; EC 3.5.1.16): PNK_RS02840 (WP_032125146.1, 472 aa), PNK_RS07665 (WP_032124246.1, 414 aa)
  N(2)-acetyl-L-ornithine + H2O = L-ornithine + acetate
- CarB, Carbamoylphosphate synthase large subunit (COG0458; EC 6.3.5.5): PNK_RS13010 (WP_079992813.1, 639 aa)
  hydrogencarbonate + L-glutamine + 2 ATP + H2O = carbamoyl phosphate + L-glutamate + 2 ADP + phosphate + 2 H(+)
Not found in this genome: ArgJ (COG1364), ArgB (COG0548), ArgC (COG0002), ArgD (COG4992), CarA (COG0505), ArgF (COG0078), ArgG (COG0137), ArgH (COG0165)
